# Phytohormone action > signalling peptides > NCRP (non-cysteine-rich-peptide) category > DVL/ROT-peptide activity

Organism: Oryza brachyantha
Source: MapMan bin assignment (PLAZA 5.0)

Phytohormone action > signalling peptides > NCRP (non-cysteine-rich-peptide) category > DVL/ROT-peptide activity > DVL/RTFL-precursor polypeptide (14):
OB01G27750 LOC102705393 OB05G23330 OB01G45710 OB08G20500 OB05G23320 OB05G10740 OB09G13130 OB09G13100 OB09G13110 OB05G14930 OB01G14990 OB01G14970 OB05G32220

Identifier: 11.10.1.6
Parent bin: Phytohormone action > signalling peptides > NCRP (non-cysteine-rich-peptide) category
Child terms with annotated genes: Phytohormone action > signalling peptides > NCRP (non-cysteine-rich-peptide) category > DVL/ROT-peptide activity > DVL/RTFL-precursor polypeptide (14)
